# Folate biosynthesis - Rhizobium binxianense
KEGG pathway rbin00790
Organism: Rhizobium binxianense (Prokaryotes > Bacteria > Alphaproteobacteria > Rhizobium)
The steps and any description are KEGG's general ones. This genome's genes are matched to them by orthology.
Class: Metabolism > Metabolism of cofactors and vitamins

[Tetrahydrofolate biosynthesis, GTP => THF (module M00126, complete in this genome)]
Step 1: GTP => Formamidopyrimidine nucleoside triphosphate. GTP + H2O <=> Formamidopyrimidine nucleoside triphosphate (R00428, EC 3.5.4.16). Catalysed by GTP cyclohydrolase IA: folE (PO860_09445).
Step 2: Formamidopyrimidine nucleoside triphosphate => 2,5-Diaminopyrimidine nucleoside triphosphate. Formamidopyrimidine nucleoside triphosphate + H2O <=> 2,5-Diaminopyrimidine nucleoside triphosphate + Formate (R05046, EC 3.5.4.16). Catalysed by GTP cyclohydrolase IA: folE.
Step 3: 2,5-Diaminopyrimidine nucleoside triphosphate <=> 2,5-Diamino-6-(5'-triphosphoryl-3',4'-trihydroxy-2'-oxopentyl)-amino-4-oxopyrimidine (R05048, EC 3.5.4.16). Catalysed by GTP cyclohydrolase IA: folE.
Step 4: 2,5-Diamino-6-(5'-triphosphoryl-3',4'-trihydroxy-2'-oxopentyl)-amino-4-oxopyrimidine => 7,8-Dihydroneopterin 3'-triphosphate. 7,8-Dihydroneopterin 3'-triphosphate + H2O <=> 2,5-Diamino-6-(5'-triphosphoryl-3',4'-trihydroxy-2'-oxopentyl)-amino-4-oxopyrimidine (R04639, EC 3.5.4.16). Catalysed by GTP cyclohydrolase IA: folE.
Step 5: 7,8-Dihydroneopterin 3'-triphosphate => Dihydroneopterin phosphate. Reaction R04638. No gene is listed for this step.
Step 6: Dihydroneopterin phosphate => 7,8-Dihydroneopterin. Reaction R04621. No gene is listed for this step.
- Alternative to steps 5-6: 7,8-Dihydroneopterin 3'-triphosphate => 7,8-Dihydroneopterin. 7,8-Dihydroneopterin 3'-triphosphate + 3 H2O <=> 7,8-Dihydroneopterin + 3 Orthophosphate (R04620, EC 3.1.3.1). Catalysed by alkaline phosphatase: PO860_20130; alkaline phosphatase D: PO860_09070.
Step 7: 7,8-Dihydroneopterin => 6-(Hydroxymethyl)-7,8-dihydropterin. 7,8-Dihydroneopterin <=> Glycolaldehyde + 6-(Hydroxymethyl)-7,8-dihydropterin (R03504, EC 4.1.2.25). Catalysed by 7,8-dihydroneopterin aldolase/epimerase/oxygenase: folB (PO860_10135).
Step 8: 6-(Hydroxymethyl)-7,8-dihydropterin => 6-Hydroxymethyl-7,8-dihydropterin diphosphate. ATP + 6-(Hydroxymethyl)-7,8-dihydropterin <=> AMP + 6-Hydroxymethyl-7,8-dihydropterin diphosphate (R03503, EC 2.7.6.3). Catalysed by 2-amino-4-hydroxy-6-hydroxymethyldihydropteridine diphosphokinase: folK (PO860_10130).
Step 9: From the product of step 7: 6-(Hydroxymethyl)-7,8-dihydropterin => Dihydropteroate. 6-(Hydroxymethyl)-7,8-dihydropterin + 4-Aminobenzoate <=> Dihydropteroate + H2O (R03066, EC 2.5.1.15). Catalysed by dihydropteroate synthase: folP (PO860_10140).
Step 10: From the product of step 8: 6-Hydroxymethyl-7,8-dihydropterin diphosphate => Dihydropteroate. 6-Hydroxymethyl-7,8-dihydropterin diphosphate + 4-Aminobenzoate <=> Diphosphate + Dihydropteroate (R03067, EC 2.5.1.15). Catalysed by dihydropteroate synthase: folP.
Step 11: Dihydropteroate => Dihydrofolate. ATP + Dihydropteroate + L-Glutamate <=> ADP + Orthophosphate + Dihydrofolate (R02237, EC 6.3.2.12, 6.3.2.17). Catalysed by dihydrofolate synthase / folylpolyglutamate synthase: PO860_20390.
Step 12: Dihydrofolate <=> Tetrahydrofolate. Tetrahydrofolate + NAD+ <=> Dihydrofolate + NADH + H+ (R00936, EC 1.5.1.3). Catalysed by dihydrofolate reductase: PO860_12805. Alternatively: Tetrahydrofolate + NADP+ <=> Dihydrofolate + NADPH + H+ (R00939, EC 1.5.1.3). Catalysed by dihydrofolate reductase: PO860_12805.

[PreQ1 biosynthesis, GTP => 7-Aminomethyl-7-deazaguanine (module M00988, complete in this genome)]
Step 1: GTP => Formamidopyrimidine nucleoside triphosphate. Reaction R00428 (folE), as in step 1 of module M00126.
Step 2: Formamidopyrimidine nucleoside triphosphate => 2,5-Diaminopyrimidine nucleoside triphosphate. Reaction R05046 (folE), as in step 2 of module M00126.
Step 3: 2,5-Diaminopyrimidine nucleoside triphosphate => 2,5-Diamino-6-(5'-triphosphoryl-3',4'-trihydroxy-2'-oxopentyl)-amino-4-oxopyrimidine. Reaction R05048 (folE), as in step 3 of module M00126.
Step 4: 2,5-Diamino-6-(5'-triphosphoryl-3',4'-trihydroxy-2'-oxopentyl)-amino-4-oxopyrimidine => 7,8-Dihydroneopterin 3'-triphosphate. Reaction R04639 (folE), as in step 4 of module M00126.
Step 5: 7,8-Dihydroneopterin 3'-triphosphate => 6-Carboxy-5,6,7,8-tetrahydropterin. 7,8-Dihydroneopterin 3'-triphosphate + H2O <=> 6-Carboxy-5,6,7,8-tetrahydropterin + Acetaldehyde + Triphosphate (R09959, EC 4.1.2.50). Catalysed by 6-pyruvoyltetrahydropterin/6-carboxytetrahydropterin synthase: queD (PO860_18010).
Step 6: 6-Carboxy-5,6,7,8-tetrahydropterin => 7-Carboxy-7-carbaguanine. 6-Carboxy-5,6,7,8-tetrahydropterin <=> 7-Carboxy-7-carbaguanine + Ammonia (R10002, EC 4.3.99.3). Catalysed by 7-carboxy-7-deazaguanine synthase: queE (PO860_18015).
Step 7: 7-Carboxy-7-carbaguanine => 7-Cyano-7-carbaguanine. 2 ATP + Ammonia + 7-Carboxy-7-carbaguanine <=> 2 AMP + 2 Diphosphate + 7-Cyano-7-carbaguanine (R09978, EC 6.3.4.20). Catalysed by 7-cyano-7-deazaguanine synthase: queC (PO860_18005).
Step 8: 7-Cyano-7-carbaguanine => 7-Aminomethyl-7-carbaguanine. 7-Aminomethyl-7-carbaguanine + 2 NADP+ <=> 7-Cyano-7-carbaguanine + 2 NADPH + 2 H+ (R07605, EC 1.7.1.13). Catalysed by 7-cyano-7-deazaguanine reductase: queF (PO860_14610).

[Molybdenum cofactor biosynthesis, GTP => molybdenum cofactor (module M00880, complete in this genome)]
Step 1: GTP => (8S)-3',8-Cyclo-7,8-dihydroguanosine 5'-triphosphate. GTP + S-Adenosyl-L-methionine + Reduced acceptor <=> (8S)-3',8-Cyclo-7,8-dihydroguanosine 5'-triphosphate + 5'-Deoxyadenosine + L-Methionine + Acceptor (R09394, EC 4.1.99.22). Catalysed by GTP 3',8-cyclase: moaA (PO860_10405).
Step 2: (8S)-3',8-Cyclo-7,8-dihydroguanosine 5'-triphosphate => Precursor Z. (8S)-3',8-Cyclo-7,8-dihydroguanosine 5'-triphosphate + H2O <=> Precursor Z + Diphosphate (R11372, EC 4.6.1.17). Catalysed by cyclic pyranopterin monophosphate synthase: moaC (PO860_09310).
Step 3: Precursor Z => Molybdopterin. Precursor Z + 2 Thiocarboxy-[sulfur-carrier protein] <=> Molybdopterin + 2 Sulfur-carrier protein (R09395, EC 2.8.1.12). Catalysed by molybdopterin synthase catalytic subunit: PO860_05590.
Step 4: Molybdopterin => Adenylated molybdopterin. ATP + Molybdopterin <=> Diphosphate + Adenylated molybdopterin (R09726, EC 2.7.7.75). Catalysed by molybdopterin adenylyltransferase: moaB (PO860_02635).
Step 5: Adenylated molybdopterin => Molybdoenzyme molybdenum cofactor. Adenylated molybdopterin + Molybdate <=> Molybdoenzyme molybdenum cofactor + AMP + H2O (R09735, EC 2.10.1.1). Catalysed by molybdopterin molybdotransferase: PO860_09315.

[Further reactions]
- GTP => 2,5-Diamino-6-(5-phospho-D-ribosylamino)pyrimidin-4(3H)-one. GTP + 4 H2O <=> Formate + 2,5-Diamino-6-(5-phospho-D-ribosylamino)pyrimidin-4(3H)-one + 2 Orthophosphate (R00425, EC 3.5.4.25). Catalysed by 3,4-dihydroxy 2-butanone 4-phosphate synthase / GTP cyclohydrolase II: ribB (PO860_02920).
- 7,8-Dihydroneopterin 3'-triphosphate => 6-Pyruvoyltetrahydropterin. 7,8-Dihydroneopterin 3'-triphosphate <=> 6-Pyruvoyltetrahydropterin + Triphosphate (R04286, EC 4.2.3.12). Catalysed by 6-pyruvoyltetrahydropterin/6-carboxytetrahydropterin synthase: queD.
- 7,8-Dihydroneopterin => 7,8-Dihydroxanthopterin. 7,8-Dihydroneopterin + Oxygen <=> 7,8-Dihydroxanthopterin + Formate + Glycolaldehyde (R11037, EC 1.13.11.81). Catalysed by 7,8-dihydroneopterin aldolase/epimerase/oxygenase: folB.
- 7,8-Dihydroneopterin <=> 7,8-Dihydromonapterin (R11073, EC 5.1.99.8). Catalysed by 7,8-dihydroneopterin aldolase/epimerase/oxygenase: folB.
- Dihydrofolate <=> Folate. Dihydrofolate + NAD+ <=> Folate + NADH + H+ (R02235, EC 1.5.1.3). Catalysed by dihydrofolate reductase: PO860_12805.
- Folate => Tetrahydrofolate. Tetrahydrofolate + 2 NAD+ <=> Folate + 2 NADH + 2 H+ (R00937, EC 1.5.1.3). Catalysed by dihydrofolate reductase: PO860_12805.
- Tetrahydrofolate <=> THF-L-glutamate. ATP + Tetrahydrofolate + L-Glutamate <=> ADP + Orthophosphate + THF-L-glutamate (R00942, EC 6.3.2.17). Catalysed by dihydrofolate synthase / folylpolyglutamate synthase: PO860_20390.
- Folate => Tetrahydrofolate. Tetrahydrofolate + 2 NADP+ <=> Folate + 2 NADPH + 2 H+ (R00940, EC 1.5.1.3). Catalysed by dihydrofolate reductase: PO860_12805.
- Dihydrofolate <=> Folate. Dihydrofolate + NADP+ <=> Folate + NADPH + H+ (R02236, EC 1.5.1.3). Catalysed by dihydrofolate reductase: PO860_12805.
- Tetrahydrobiopterin => 4a-Hydroxytetrahydrobiopterin. L-Phenylalanine + Tetrahydrobiopterin + Oxygen <=> L-Tyrosine + 4a-Hydroxytetrahydrobiopterin (R07211, EC 1.14.16.1). Catalysed by phenylalanine-4-hydroxylase: PO860_06985.
- 4a-Hydroxytetrahydrobiopterin => Dihydrobiopterin. 4a-Hydroxytetrahydrobiopterin <=> Dihydrobiopterin + H2O (R04734, EC 4.2.1.96). Catalysed by 4a-hydroxytetrahydrobiopterin dehydratase: PO860_19255.
- 7,8-Dihydrobiopterin => Tetrahydrobiopterin. Tetrahydrobiopterin + NADP+ <=> 7,8-Dihydrobiopterin + NADPH + H+ (R11765, EC 1.5.1.3). Catalysed by dihydrofolate reductase: PO860_12805.
- Molybdoenzyme molybdenum cofactor => Guanylyl molybdenum cofactor. Molybdoenzyme molybdenum cofactor + GTP <=> Guanylyl molybdenum cofactor + Diphosphate (R11581, EC 2.7.7.77). Catalysed by molybdenum cofactor guanylyltransferase: mobA (PO860_10485).
- Chorismate => 4-Amino-4-deoxychorismate. Chorismate + L-Glutamine <=> 4-Amino-4-deoxychorismate + L-Glutamate (R01716, EC 2.6.1.85). Catalysed by para-aminobenzoate synthetase component I: PO860_17095.
- 4-Amino-4-deoxychorismate => 4-Aminobenzoate. 4-Amino-4-deoxychorismate <=> 4-Aminobenzoate + Pyruvate (R05553, EC 4.1.3.38). Catalysed by 4-amino-4-deoxychorismate lyase: PO860_17100.
- THF-polyglutamate <=> THF-polyglutamate. ATP + THF-polyglutamate(n) + L-Glutamate <=> ADP + Orthophosphate + THF-polyglutamate(n+1) (R04241, EC 6.3.2.17). Catalysed by dihydrofolate synthase / folylpolyglutamate synthase: PO860_20390.

[Modules complete in this genome]
- Tetrahydrofolate biosynthesis, GTP => THF (M00126)
- Molybdenum cofactor biosynthesis, GTP => molybdenum cofactor (M00880)
- PreQ1 biosynthesis, GTP => 7-Aminomethyl-7-deazaguanine (M00988)
